Peptidoglycan biosynthesis - Candidatus Pelagibacter ubique
KEGG pathway pub00550
Organism: Candidatus Pelagibacter ubique (Prokaryotes > Bacteria > Alphaproteobacteria > Pelagibacter)
Genes are placed on KEGG's reference pathway by orthology. The organism may not use every step.
Only part of this genome's gene assignments is listed here.
Class: Metabolism > Glycan biosynthesis and metabolism

Peptidoglycan is a macromolecule made of long aminosugar strands cross-linked by short peptides. It forms the cell wall in bacteria surrounding the cytoplasmic membrane. The glycan strands are typically comprised of repeating N-acetylglucosamine (GlcNAc) and N-acetylmuramic acid (MurNAc) disaccharides. Each MurNAc is linked to a peptide of three to five amino acid residues. Disaccharide subunits are first assembled on the cytoplasmic side of the bacterial membrane on a polyisoprenoid anchor (lipid I and II). Polymerization of disaccharide subunits by transglycosylases and cross-linking of glycan strands by transpeptidases occur on the other side of the membrane. Bacterial cell wall biosynthesis inhibitors form a major class of antibiotics.

Reactions:
* UDP-N-acetyl-alpha-D-glucosamine => UDP-N-acetyl-3-(1-carboxyvinyl)-D-glucosamine. Phosphoenolpyruvate + UDP-N-acetyl-alpha-D-glucosamine <=> UDP-N-acetyl-3-(1-carboxyvinyl)-D-glucosamine + Orthophosphate (R00660, EC 2.5.1.7). Catalysed by UDP-N-acetylglucosamine 1-carboxyvinyltransferase: murA (SAR11_0473).
* UDP-N-acetyl-3-(1-carboxyvinyl)-D-glucosamine => UDP-N-acetylmuramate. UDP-N-acetylmuramate + NAD+ <=> UDP-N-acetyl-3-(1-carboxyvinyl)-D-glucosamine + NADH + H+ (R03191, EC 1.3.1.98). Catalysed by UDP-N-acetylmuramate dehydrogenase: murB (SAR11_0022).
* UDP-N-acetylmuramate => UDP-N-acetylmuramoyl-L-alanine. ATP + UDP-N-acetylmuramate + L-Alanine <=> ADP + Orthophosphate + UDP-N-acetylmuramoyl-L-alanine (R03193, EC 6.3.2.8). Catalysed by UDP-N-acetylmuramate--alanine ligase: murC (SAR11_0023).
* UDP-N-acetylmuramoyl-L-alanine => UDP-N-acetylmuramoyl-L-alanyl-D-glutamate. ATP + UDP-N-acetylmuramoyl-L-alanine + D-Glutamate <=> ADP + Orthophosphate + UDP-N-acetylmuramoyl-L-alanyl-D-glutamate (R02783, EC 6.3.2.9). Catalysed by UDP-N-acetylmuramoylalanine--D-glutamate ligase: murD (SAR11_0026).
* UDPMurNAc(oyl-L-Ala-D-gamma-Glu-L-Lys-D-Ala-D-Ala) + di-trans,poly-cis-Undecaprenyl phosphate => MurAc(oyl-L-Ala-D-gamma-Glu-L-Lys-D-Ala-D-Ala)-diphospho-undecaprenol. UDPMurNAc(oyl-L-Ala-D-gamma-Glu-L-Lys-D-Ala-D-Ala) + di-trans,poly-cis-Undecaprenyl phosphate <=> UMP + MurAc(oyl-L-Ala-D-gamma-Glu-L-Lys-D-Ala-D-Ala)-diphospho-undecaprenol (R05629, EC 2.7.8.13). Catalysed by phospho-N-acetylmuramoyl-pentapeptide-transferase: mraY (SAR11_0027).
* MurAc(oyl-L-Ala-D-gamma-Glu-L-Lys-D-Ala-D-Ala)-diphospho-undecaprenol => Undecaprenyl-diphospho-N-acetylmuramoyl-(N-acetylglucosamine)-L-alanyl-gamma-D-glutamyl-L-lysyl-D-alanyl-D-alanine. MurAc(oyl-L-Ala-D-gamma-Glu-L-Lys-D-Ala-D-Ala)-diphospho-undecaprenol + UDP-N-acetyl-alpha-D-glucosamine <=> Undecaprenyl-diphospho-N-acetylmuramoyl-(N-acetylglucosamine)-L-alanyl-gamma-D-glutamyl-L-lysyl-D-alanyl-D-alanine + UDP (R05662, EC 2.4.1.227). Catalysed by UDP-N-acetylglucosamine--N-acetylmuramyl-(pentapeptide) pyrophosphoryl-undecaprenol N-acetylglucosamine transferase: murG (SAR11_0024).
* UDP-N-acetylmuramoyl-L-alanyl-D-glutamate => UDP-N-acetylmuramoyl-L-alanyl-gamma-D-glutamyl-meso-2,6-diaminopimelate. ATP + UDP-N-acetylmuramoyl-L-alanyl-D-glutamate + meso-2,6-Diaminoheptanedioate <=> ADP + Orthophosphate + UDP-N-acetylmuramoyl-L-alanyl-gamma-D-glutamyl-meso-2,6-diaminopimelate (R02788, EC 6.3.2.13). Catalysed by MurE/MurF fusion protein: murEF (SAR11_0028).
* UDP-N-acetylmuramoyl-L-alanyl-gamma-D-glutamyl-meso-2,6-diaminopimelate + D-Alanyl-D-alanine => UDP-N-acetylmuramoyl-L-alanyl-D-glutamyl-6-carboxy-L-lysyl-D-alanyl-D-alanine. ATP + UDP-N-acetylmuramoyl-L-alanyl-gamma-D-glutamyl-meso-2,6-diaminopimelate + D-Alanyl-D-alanine <=> ADP + Orthophosphate + UDP-N-acetylmuramoyl-L-alanyl-D-glutamyl-6-carboxy-L-lysyl-D-alanyl-D-alanine (R04617, EC 6.3.2.10). Catalysed by MurE/MurF fusion protein: murEF.
* UDP-N-acetylmuramoyl-L-alanyl-D-glutamyl-6-carboxy-L-lysyl-D-alanyl-D-alanine + di-trans,poly-cis-Undecaprenyl phosphate => Undecaprenyl-diphospho-N-acetylmuramoyl-L-alanyl-D-glutamyl-meso-2,6-diaminopimeloyl-D-alanyl-D-alanine. UDP-N-acetylmuramoyl-L-alanyl-D-glutamyl-6-carboxy-L-lysyl-D-alanyl-D-alanine + di-trans,poly-cis-Undecaprenyl phosphate <=> UMP + Undecaprenyl-diphospho-N-acetylmuramoyl-L-alanyl-D-glutamyl-meso-2,6-diaminopimeloyl-D-alanyl-D-alanine (R05630, EC 2.7.8.13). Catalysed by phospho-N-acetylmuramoyl-pentapeptide-transferase: mraY.
* Undecaprenyl-diphospho-N-acetylmuramoyl-L-alanyl-D-glutamyl-meso-2,6-diaminopimeloyl-D-alanyl-D-alanine => Undecaprenyl-diphospho-N-acetylmuramoyl-(N-acetylglucosamine)-L-alanyl-D-glutamyl-meso-2,6-diaminopimeloyl-D-alanyl-D-alanine. Undecaprenyl-diphospho-N-acetylmuramoyl-L-alanyl-D-glutamyl-meso-2,6-diaminopimeloyl-D-alanyl-D-alanine + UDP-N-acetyl-alpha-D-glucosamine <=> Undecaprenyl-diphospho-N-acetylmuramoyl-(N-acetylglucosamine)-L-alanyl-D-glutamyl-meso-2,6-diaminopimeloyl-D-alanyl-D-alanine + UDP (R05032, EC 2.4.1.227). Catalysed by UDP-N-acetylglucosamine--N-acetylmuramyl-(pentapeptide) pyrophosphoryl-undecaprenol N-acetylglucosamine transferase: murG.
* UDP-N-acetyl-3-(1-carboxyvinyl)-D-glucosamine => UDP-N-acetylmuramate. UDP-N-acetylmuramate + NADP+ <=> UDP-N-acetyl-3-(1-carboxyvinyl)-D-glucosamine + NADPH + H+ (R03192, EC 1.3.1.98). Catalysed by UDP-N-acetylmuramate dehydrogenase: murB.
* D-Alanine <=> D-Alanyl-D-alanine. ATP + 2 D-Alanine <=> ADP + Orthophosphate + D-Alanyl-D-alanine (R01150, EC 6.3.2.4). Catalysed by D-alanine-D-alanine ligase: ddlB (SAR11_0021).
* trans,trans-Farnesyl diphosphate => di-trans,poly-cis-Undecaprenyl diphosphate. trans,trans-Farnesyl diphosphate + 8 Isopentenyl diphosphate <=> di-trans,poly-cis-Undecaprenyl diphosphate + 8 Diphosphate (R06447, EC 2.5.1.31). Catalysed by undecaprenyl diphosphate synthase: SAR11_0910.
* di-trans,poly-cis-Undecaprenyl diphosphate => di-trans,poly-cis-Undecaprenyl phosphate. di-trans,poly-cis-Undecaprenyl diphosphate + H2O <=> di-trans,poly-cis-Undecaprenyl phosphate + Orthophosphate (R05627, EC 3.6.1.27). Catalysed by undecaprenyl-diphosphatase: bacA (SAR11_0432).

Other genes on the map:
* ftsI (SAR11_0029): cell division protein FtsI [K03587; EC 3.4.16.4]
* ftsW (SAR11_0025): cell division protein FtsW [K03588; EC 2.4.99.28]
* mrcA (SAR11_0732): penicillin-binding protein 1A [K05366; EC 2.4.99.28, 3.4.16.4]
* pbpA (SAR11_1370): Penicillin binding protein transpeptide [K05515; EC 3.4.16.4]
* rodA (SAR11_1369): rod shape-determining protein rodA [K05837; EC 2.4.99.28]
* dacC (SAR11_0998): serine-type D-Ala-D-Ala carboxypeptidase [K07258; EC 3.4.16.4]
